Organism: Parvimonas micra. Proteins placed by automatic annotation (unreviewed entries).

Other members. Genes: argR (NW74_05825, A0A0B4S2X3)

Pathway: L-arginine biosynthesis (amino-acid biosynthesis) in Parvimonas micra.
